Pathway: Streptomycin biosynthesis - Pseudodesulfovibrio piezophilus
KEGG pathway dpi00521
Organism: Pseudodesulfovibrio piezophilus (Prokaryotes > Bacteria > Thermodesulfobacteriota > Pseudodesulfovibrio)
Genes are placed on KEGG's reference pathway by orthology. The organism may not use every step.
Class: Metabolism > Biosynthesis of other secondary metabolites

Streptomycin is an aminocyclitol-aminoglycoside antibiotic produced by Streptomyces griseus. Streptomycin consists of aminocyclitol (streptidine), 6-deoxyhexose (streptose), and N-methyl-L-glucosamine moieties, which are formed by independent biosynthetic pathways. All of the moieties are derived from D-glucose. The streptidine moiety is synthesized via myo-inositol, which is then oxidized at C-1 and transaminated to give scyllo-inosamine. After phosphorylation, the compound is transamidinated by arginine. The same procedure is repeated at the C-3 position. The streptose moiety is made from D-glucose via a dTDP-glucose pathway. The exact biosynthetic route for the N-methyl-L-glucosamine moiety is unknown, though the biosynthetic gene cluster have been proposed.

## dTDP-L-Rha biosynthesis, Glc-1P => dTDP-L-Rha (module M00793, complete in this genome)
(1) D-Glucose 1-phosphate => dTDP-glucose. dTTP + D-Glucose 1-phosphate <=> Diphosphate + dTDP-glucose (R02328, EC 2.7.7.24). Catalysed by glucose-1-phosphate thymidylyltransferase: rmlA (BN4_10095).
(2) dTDP-glucose => dTDP-4-oxo-6-deoxy-D-glucose. dTDP-glucose <=> dTDP-4-oxo-6-deoxy-D-glucose + H2O (R06513, EC 4.2.1.46). Catalysed by dTDP-glucose 4,6-dehydratase: rmlB (BN4_10127).
(3) dTDP-4-oxo-6-deoxy-D-glucose <=> dTDP-4-dehydro-beta-L-rhamnose (R06514, EC 5.1.3.13). Catalysed by dTDP-4-dehydrorhamnose 3,5-epimerase: rfbC (BN4_10617), BN4_12078.
(4) dTDP-4-dehydro-beta-L-rhamnose => dTDP-L-rhamnose. dTDP-L-rhamnose + NADP+ <=> dTDP-4-dehydro-beta-L-rhamnose + NADPH + H+ (R02777, EC 1.1.1.133). Catalysed by dTDP-4-dehydrorhamnose reductase: BN4_10126.

## Further reactions
* D-Glucose 1-phosphate <=> D-Glucose 6-phosphate (R08639, EC 5.4.2.2). Catalysed by phosphoglucomutase: celB (BN4_11013); phosphomannomutase / phosphoglucomutase: algC (BN4_12456).
* D-Glucose => D-Glucose 6-phosphate. ATP + D-Glucose <=> ADP + D-Glucose 6-phosphate (R00299, EC 2.7.1.2). Catalysed by glucokinase: BN4_10227.

## Modules complete in this genome
* dTDP-L-Rha biosynthesis, Glc-1P => dTDP-L-Rha (M00793)
